DNA replication in Branchiibius hedensis

Class: Genetic information processing. Proteins placed by automatic annotation (unreviewed entries).

Member: ribonucleoside-diphosphate reductase (EC 1.17.4.1). Genes: SAMN04489750_0518 (A0A2Y8ZMT6), SAMN04489750_0517 (A0A2Y8ZN69)
  a 2'-deoxyribonucleoside 5'-diphosphate + [thioredoxin]-disulfide + H2O = a ribonucleoside 5'-diphosphate + [thioredoxin]-dithiol [RHEA:23252]
